Organism: Porticoccaceae bacterium LTM1, genome GCA_030252795.1 (Gammaproteobacteria); 20 of 27 orthologous groups of one pathway present.

- FimT, Type IV pilus assembly protein FimT or FimU (COG4970): QP938_07660 (WIO73189.1, 153 aa), QP938_10110 (WIO73647.1, 166 aa), QP938_10115 (WIO73648.1, 180 aa)
- GspD, Type II/type III secretion systems/type IV pilus secretin GspD/PulD/PilQ/YscC/InvG/EscC/HrcC,GspD/ SctC family (COG1450): QP938_07625 (WIO73182.1, 714 aa)
- GspE, Type II secretion system/type IV pilus assembly ATPase GspE/PulE/PilB (COG2804): QP938_00725 (WIO74458.1, 591 aa), QP938_02450 (WIO74786.1, 709 aa), QP938_02890 (WIO74870.1, 574 aa), QP938_07675 (WIO73192.1, 569 aa)
- GspF, Type II secretion system/type IV pilus membrane platform protein GspF/PulF/PilC (COG1459): QP938_02885 (WIO74869.1, 405 aa), QP938_07670 (WIO73191.1, 403 aa)
- GspL, Type II secretion system/type IV pilus alignment protein GspL/PulL/PilM (COG4972): QP938_03630 (WIO75008.1, 355 aa)
- GspM, Type II secretion system/type IV pilus alignment protein GspM/PulM/PilN (COG3166): QP938_03635 (WIO75009.1, 194 aa), QP938_07640 (WIO73185.1, 377 aa)
- GspO, Type II secretion system/type IV prepilin peptidase GspO/PulO/PilD (COG1989): QP938_02880 (WIO74868.1, 283 aa)
- GspO, Type II secretion system/type IV prepilin peptidase GspO/PulO/PilD (COG2165): QP938_07650 (WIO73187.1, 239 aa), QP938_07665 (WIO73190.1, 138 aa)
- ComE, Type II secretion system/DNA uptake membrane channel ComE/HofQ (COG4796): QP938_03650 (WIO75012.1, 710 aa)
- PulJ, Type II secretion system protein PulJ/XcpW (COG4795): QP938_07655 (WIO73188.1, 133 aa)
- PilO, Type II secretion system/type IV pilus alignment protein PilO (COG3167): QP938_03640 (WIO75010.1, 214 aa)
- FimV, Type IV pilus assembly protein FimV (COG3170): QP938_07020 (WIO73067.1, 647 aa)
- PilA, Type IV pilus major pilin PilA (COG4969): QP938_02895 (WIO74871.1, 149 aa)
- PilE, Type IV pilus minor pilin/pseudopilin PilE (COG4968): QP938_10085 (WIO73642.1, 149 aa)
- PilF, Type IV pilus assembly pilotin PilF, contains TPR repeats (COG3063): QP938_04645 (WIO75201.1, 756 aa), QP938_04895 (WIO75249.1, 260 aa), QP938_12910 (WIO74182.1, 381 aa)
- PilT, Type IV pilus retraction ATPase PilT/PilU (COG2805): QP938_12695 (WIO74143.1, 344 aa)
- PilV, Type IV pilus minor pilin/pseudopilin PilV (COG4967): QP938_10105 (WIO73646.1, 190 aa)
- PilW, Type IV pilus minor pilin/pseudopilin PilW (COG4966): QP938_10100 (WIO73645.1, 321 aa)
- PilX, Type IV pilus assembly protein PilX (COG4726): QP938_10095 (WIO73644.1, 163 aa)
- PilY1, Type IV pilus tip-associated adhesin PilY1 (COG3419): QP938_10090 (WIO73643.1, 1109 aa)
Not found in this genome: EpsS (COG6003), GspC (COG3031), GspN (COG6001), GspS (COG6002), PilJ (COG6004), PilX2 (COG6006), PilY2 (COG6005)

Pathway or system: Type II secretion/Type IV pili.
